Path2Models BMID000000141272: Various types of N-glycan biosynthesis
Organism: Nitrosopumilus maritimus (strain SCM1)
1 reaction and 1 gene.
The model assigns no subsystems; reactions are grouped by the KEGG pathway of their KEGG reaction, so a group may be only a fragment of its pathway. Arrows are two-way because the pipeline did not curate directions.

1. R05976_c, EC 2.4.99.18
   Dolichyl diphosphate + MNXM9288 <-> Protein asparagine + MNXM9308  (intracellular)
   Genes: NMAR_RS00390 [Nmar_0075]